A KEGG organism pathway
Organism: Candidatus Symbiobacter mobilis (Prokaryotes > Bacteria > Betaproteobacteria > Symbiobacter)
Derived from the reference map by orthology, which does not show that the pathway is active here.

[Reaction sequence 1]
Step 1: Phosphoenolpyruvate + D-Erythrose 4-phosphate => 2-Dehydro-3-deoxy-D-arabino-heptonate 7-phosphate. Phosphoenolpyruvate + D-Erythrose 4-phosphate + H2O <=> 2-Dehydro-3-deoxy-D-arabino-heptonate 7-phosphate + Orthophosphate (R01826, EC 2.5.1.54). Catalysed by 3-deoxy-7-phosphoheptulonate synthase: Cenrod_2385.
Step 2: 2-Dehydro-3-deoxy-D-arabino-heptonate 7-phosphate => 3-Dehydroquinate. 2-Dehydro-3-deoxy-D-arabino-heptonate 7-phosphate <=> 3-Dehydroquinate + Orthophosphate (R03083, EC 4.2.3.4). Catalysed by 3-dehydroquinate synthase: aroB (Cenrod_2605).
Step 3: 3-Dehydroquinate <=> 3-Dehydroshikimate. 3-Dehydroquinate <=> 3-Dehydroshikimate + H2O (R03084, EC 4.2.1.10). Catalysed by 3-dehydroquinate dehydratase I: aroD (Cenrod_1535).
Step 4: 3-Dehydroshikimate <=> Shikimate. Shikimate + NADP+ <=> 3-Dehydroshikimate + NADPH + H+ (R02413, EC 1.1.1.25). Catalysed by shikimate dehydrogenase: aroE (Cenrod_1584).
Step 5: Shikimate => Shikimate 3-phosphate. ATP + Shikimate <=> ADP + Shikimate 3-phosphate (R02412, EC 2.7.1.71). Catalysed by shikimate kinase: aroK (Cenrod_1491).
Step 6: Shikimate 3-phosphate <=> 5-O-(1-Carboxyvinyl)-3-phosphoshikimate. Phosphoenolpyruvate + Shikimate 3-phosphate <=> Orthophosphate + 5-O-(1-Carboxyvinyl)-3-phosphoshikimate (R03460, EC 2.5.1.19). Catalysed by 3-phosphoshikimate 1-carboxyvinyltransferase: aroA (Cenrod_0914).
Step 7: 5-O-(1-Carboxyvinyl)-3-phosphoshikimate => Chorismate. 5-O-(1-Carboxyvinyl)-3-phosphoshikimate <=> Chorismate + Orthophosphate (R01714, EC 4.2.3.5). Catalysed by chorismate synthase: aroC (Cenrod_1014).

[Reaction sequence 2]
Step 1: Chorismate => Anthranilate. Chorismate + Ammonia <=> Anthranilate + Pyruvate + H2O (R00985, EC 4.1.3.27). Catalysed by anthranilate synthase component I: trpE (Cenrod_0572); anthranilate synthase component II: trpG (Cenrod_1355). Alternatively: Chorismate + L-Glutamine <=> Anthranilate + Pyruvate + L-Glutamate (R00986, EC 4.1.3.27). Catalysed by anthranilate synthase component I: trpE; anthranilate synthase component II: trpG.
Step 2: Anthranilate <=> N-(5-Phospho-D-ribosyl)anthranilate. N-(5-Phospho-D-ribosyl)anthranilate + Diphosphate <=> Anthranilate + 5-Phospho-alpha-D-ribose 1-diphosphate (R01073, EC 2.4.2.18). Catalysed by anthranilate phosphoribosyltransferase: trpD (Cenrod_1051).
Step 3: N-(5-Phospho-D-ribosyl)anthranilate <=> 1-(2-Carboxyphenylamino)-1-deoxy-D-ribulose 5-phosphate (R03509, EC 5.3.1.24). Catalysed by phosphoribosylanthranilate isomerase: trpF (Cenrod_2461).
Step 4: 1-(2-Carboxyphenylamino)-1-deoxy-D-ribulose 5-phosphate <=> Indoleglycerol phosphate. 1-(2-Carboxyphenylamino)-1-deoxy-D-ribulose 5-phosphate <=> Indoleglycerol phosphate + CO2 + H2O (R03508, EC 4.1.1.48). Catalysed by indole-3-glycerol phosphate synthase: trpC (Cenrod_1050).
Step 5: Indoleglycerol phosphate <=> L-Tryptophan. L-Serine + Indoleglycerol phosphate <=> L-Tryptophan + D-Glyceraldehyde 3-phosphate + H2O (R02722, EC 4.2.1.20). Catalysed by tryptophan synthase alpha chain: trpA (Cenrod_2459); tryptophan synthase beta chain: trpB (Cenrod_2460).

[Reaction sequence 3]
Step 1: Chorismate <=> Prephenate (R01715, EC 5.4.99.5). Catalysed by chorismate mutase / prephenate dehydratase: pheA (Cenrod_0912).
Step 2: Prephenate => Phenylpyruvate. Prephenate <=> Phenylpyruvate + H2O + CO2 (R01373, EC 4.2.1.51). Catalysed by chorismate mutase / prephenate dehydratase: pheA.
Step 3: Phenylpyruvate <=> L-Phenylalanine. L-Phenylalanine + 2-Oxoglutarate <=> Phenylpyruvate + L-Glutamate (R00694, EC 2.6.1.57, 2.6.1.9). Catalysed by histidinol-phosphate aminotransferase: hisC (Cenrod_0734); aromatic-amino-acid transaminase: tyrB (Cenrod_2045).

[Reaction sequence 4]
Step 1: Chorismate <=> Prephenate. Reaction R01715 (pheA), as in step 1 of reaction sequence 3.
Step 2: Prephenate <=> 3-(4-Hydroxyphenyl)pyruvate. Prephenate + NAD+ <=> 3-(4-Hydroxyphenyl)pyruvate + CO2 + NADH + H+ (R01728, EC 1.3.1.12). Catalysed by prephenate dehydrogenase: tyrA2 (Cenrod_0913).
Step 3: 3-(4-Hydroxyphenyl)pyruvate <=> L-Tyrosine. L-Tyrosine + 2-Oxoglutarate <=> 3-(4-Hydroxyphenyl)pyruvate + L-Glutamate (R00734, EC 2.6.1.57, 2.6.1.9). Catalysed by histidinol-phosphate aminotransferase: hisC; aromatic-amino-acid transaminase: tyrB.

[Further reactions]
Prephenate => L-Arogenate. Oxaloacetate + L-Arogenate <=> L-Aspartate + Prephenate (R01731, EC 2.6.1.57). Catalysed by aromatic-amino-acid transaminase: tyrB.
L-Arogenate => L-Phenylalanine. L-Arogenate <=> L-Phenylalanine + H2O + CO2 (R00691, EC 4.2.1.51). Catalysed by chorismate mutase / prephenate dehydratase: pheA.
Indoleglycerol phosphate <=> Indole. Indoleglycerol phosphate <=> Indole + D-Glyceraldehyde 3-phosphate (R02340, EC 4.2.1.20). Catalysed by tryptophan synthase alpha chain: trpA; tryptophan synthase beta chain: trpB.
Indole => L-Tryptophan. L-Serine + Indole <=> L-Tryptophan + H2O (R00674, EC 4.2.1.20). Catalysed by tryptophan synthase alpha chain: trpA; tryptophan synthase beta chain: trpB.

Name of this pathway: Phenylalanine, tyrosine and tryptophan biosynthesis - Candidatus Symbiobacter mobilis
KEGG pathway cbx00400
Class: Metabolism > Amino acid metabolism

[Modules complete in this genome]
Shikimate pathway, phosphoenolpyruvate + erythrose-4P => chorismate (M00022)
Tryptophan biosynthesis, chorismate => tryptophan (M00023)
Phenylalanine biosynthesis, chorismate => phenylpyruvate => phenylalanine (M00024)
Tyrosine biosynthesis, chorismate => HPP => tyrosine (M00025)
